L-leucine biosynthesis in Donghicola eburneus

Class: Amino-acid biosynthesis. Proteins placed by automatic annotation (unreviewed entries).

Sub-pathway: L-leucine from 3-methyl-2-oxobutanoate
Step 1 of 4: 2-isopropylmalate synthase (EC 2.3.3.13). Genes: leuA (KARMA_3752, A0A1M4N3U0)
  3-methyl-2-oxobutanoate + acetyl-CoA + H2O = (2S)-2-isopropylmalate + CoA + H(+) [RHEA:21524]
Step 2 of 4: 3-isopropylmalate dehydratase (EC 4.2.1.33). Genes: leuD (KARMA_3945, A0A1M4N6Q0), leuC (KARMA_3946, A0A1M4N6Z6)
  (2R,3S)-3-isopropylmalate = (2S)-2-isopropylmalate [RHEA:32287]
Step 3 of 4: 3-isopropylmalate dehydrogenase (EC 1.1.1.85). Genes: leuB (KARMA_3942, A0A1M4N4F4)
  (2R,3S)-3-isopropylmalate + NAD(+) = 4-methyl-2-oxopentanoate + CO2 + NADH [RHEA:32271]
Step 4 of 4: branched-chain-amino-acid transaminase (EC 2.6.1.42). Genes: ilvE (KARMA_3481, A0A1M4N5E3)
  L-leucine + 2-oxoglutarate = 4-methyl-2-oxopentanoate + L-glutamate [RHEA:18321]
  L-valine + 2-oxoglutarate = 3-methyl-2-oxobutanoate + L-glutamate [RHEA:24813]
  L-isoleucine + 2-oxoglutarate = (S)-3-methyl-2-oxopentanoate + L-glutamate [RHEA:24801]
